Organism: Synchytrium endobioticum. Proteins placed by automatic annotation (unreviewed entries).

Sub-pathway: nicotinate D-ribonucleotide from nicotinate
Step 1 of 1: nicotinate phosphoribosyltransferase (EC 6.3.4.21). Genes: NPT1 (SeMB42_g01082, A0A507DP52)
  5-phospho-alpha-D-ribose 1-diphosphate + nicotinate + ATP + H2O = nicotinate beta-D-ribonucleotide + ADP + phosphate + diphosphate [RHEA:36163]

Sub-pathway: quinolinate from L-kynurenine
Step 2 of 3: kynureninase (EC 3.7.1.3). Genes: BNA5 (SeMB42_g05574, A0A507CQQ6)
  3-hydroxy-L-kynurenine + H2O = 3-hydroxyanthranilate + L-alanine + H(+) [RHEA:25143]
  L-kynurenine + H2O = anthranilate + L-alanine + H(+) [RHEA:16813]
Step 3 of 3: 3-hydroxyanthranilate 3,4-dioxygenase (EC 1.13.11.6). Genes: BNA1 (SeMB42_g05787, A0A507CVC7)
  3-hydroxyanthranilate + O2 = (2Z,4Z)-2-amino-3-carboxymuconate 6-semialdehyde [RHEA:17953]

Sub-pathway: nicotinate D-ribonucleotide from quinolinate
Step 1 of 1: nicotinate-nucleotide diphosphorylase (carboxylating) (EC 2.4.2.19). Genes: SeMB42_g05720 (A0A507CDW5)
  nicotinate beta-D-ribonucleotide + CO2 + diphosphate = quinolinate + 5-phospho-alpha-D-ribose 1-diphosphate + 2 H(+) [RHEA:12733]

Sub-pathway: deamido-NAD(+) from nicotinate D-ribonucleotide
Step 1 of 1: nicotinate-nucleotide adenylyltransferase (EC 2.7.7.18); nicotinamide-nucleotide adenylyltransferase (EC 2.7.7.1). Genes: SeMB42_g05754 (A0A507DJV0)
  nicotinate beta-D-ribonucleotide + ATP + H(+) = deamido-NAD(+) + diphosphate [RHEA:22860]
  beta-nicotinamide D-ribonucleotide + ATP + H(+) = diphosphate + NAD(+) [RHEA:21360]

Sub-pathway: NAD(+) from deamido-NAD(+) (L-Gln route)
Step 1 of 1: NAD(+) synthase (glutamine-hydrolyzing) (EC 6.3.5.1). Genes: QNS1 (SeMB42_g00358, A0A507DTT4)
  deamido-NAD(+) + L-glutamine + ATP + H2O = L-glutamate + AMP + diphosphate + NAD(+) + H(+) [RHEA:24384]

Pathway: NAD(+) biosynthesis (cofactor biosynthesis) in Synchytrium endobioticum.
